Thiamine diphosphate biosynthesis in Olleya namhaensis

Class: Cofactor biosynthesis. Proteins placed by automatic annotation (unreviewed entries).

Sub-pathway: thiamine phosphate from 4-amino-2-methyl-5-diphosphomethylpyrimidine and 4-methyl-5-(2-phosphoethyl)-thiazole
Step 1 of 1: thiamine phosphate synthase (EC 2.5.1.3). Genes: thiE (SAMN05443431_10781, A0A1I3R402)
  4-methyl-5-(2-phosphooxyethyl)-thiazole + 4-amino-2-methyl-5-(diphosphooxymethyl)pyrimidine + H(+) = thiamine phosphate + diphosphate [RHEA:22328]
  2-(2-carboxy-4-methylthiazol-5-yl)ethyl phosphate + 4-amino-2-methyl-5-(diphosphooxymethyl)pyrimidine + 2 H(+) = thiamine phosphate + CO2 + diphosphate [RHEA:47848]
  2-[(2R,5Z)-2-carboxy-4-methylthiazol-5(2H)-ylidene]ethyl phosphate + 4-amino-2-methyl-5-(diphosphooxymethyl)pyrimidine + 2 H(+) = thiamine phosphate + CO2 + diphosphate [RHEA:47844]

Sub-pathway: thiamine diphosphate from thiamine phosphate
Step 1 of 1: thiamine-phosphate kinase (EC 2.7.4.16). Genes: thiL (SAMN05443431_10952, A0A1I3S5I9)
  thiamine phosphate + ATP = thiamine diphosphate + ADP [RHEA:15913]

Not placed at a step:
Member: phosphomethylpyrimidine synthase (EC 4.1.99.17). Genes: thiC (SAMN05443431_10778, A0A1I3R3W2)
  5-amino-1-(5-phospho-beta-D-ribosyl)imidazole + S-adenosyl-L-methionine = 4-amino-2-methyl-5-(phosphooxymethyl)pyrimidine + CO + 5'-deoxyadenosine + formate + L-methionine + 3 H(+) [RHEA:24840]
Member: thiazole synthase (EC 2.8.1.10). Genes: thiG (SAMN05443431_10782, A0A1I3R278)
  [ThiS sulfur-carrier protein]-C-terminal-Gly-aminoethanethioate + 2-iminoacetate + 1-deoxy-D-xylulose 5-phosphate = [ThiS sulfur-carrier protein]-C-terminal Gly-Gly + 2-[(2R,5Z)-2-carboxy-4-methylthiazol-5(2H)-ylidene]ethyl phosphate + 2 H2O + H(+) [RHEA:26297]
Member: aminopyrimidine aminohydrolase (EC 3.5.99.2). Genes: SAMN05443431_11142 (A0A1I3SQB7)
  4-amino-5-aminomethyl-2-methylpyrimidine + H2O = 4-amino-5-hydroxymethyl-2-methylpyrimidine + NH4(+) [RHEA:31799]
  thiamine + H2O = 5-(2-hydroxyethyl)-4-methylthiazole + 4-amino-5-hydroxymethyl-2-methylpyrimidine + H(+) [RHEA:17509]
